# Glycine, serine and threonine metabolism - Allocoprobacillus halotolerans
KEGG pathway ahq00260
Organism: Allocoprobacillus halotolerans (Prokaryotes > Bacteria > other Bacillota > Allocoprobacillus)
Genes are placed on KEGG's reference pathway by orthology. The organism may not use every step.
Class: Metabolism > Amino acid metabolism

Threonine biosynthesis, aspartate => homoserine => threonine (module M00018, complete in this genome):
(1) L-Aspartate => 4-Phospho-L-aspartate. ATP + L-Aspartate <=> ADP + 4-Phospho-L-aspartate (R00480, EC 2.7.2.4). Catalysed by aspartate kinase: NMU03_03665.
(2) 4-Phospho-L-aspartate => L-Aspartate 4-semialdehyde. L-Aspartate 4-semialdehyde + Orthophosphate + NADP+ <=> 4-Phospho-L-aspartate + NADPH + H+ (R02291, EC 1.2.1.11). Catalysed by aspartate-semialdehyde dehydrogenase: NMU03_03670.
(3) L-Aspartate 4-semialdehyde <=> L-Homoserine. L-Homoserine + NAD+ <=> L-Aspartate 4-semialdehyde + NADH + H+ (R01773, EC 1.1.1.3). Catalysed by homoserine dehydrogenase: NMU03_03660. Alternatively: L-Homoserine + NADP+ <=> L-Aspartate 4-semialdehyde + NADPH + H+ (R01775, EC 1.1.1.3). Catalysed by homoserine dehydrogenase: NMU03_03660.
(4) L-Homoserine => O-Phospho-L-homoserine. ATP + L-Homoserine <=> ADP + O-Phospho-L-homoserine (R01771, EC 2.7.1.39). Catalysed by homoserine kinase: thrB (NMU03_04595).
(5) O-Phospho-L-homoserine => L-Threonine. O-Phospho-L-homoserine + H2O <=> L-Threonine + Orthophosphate (R01466, EC 4.2.3.1). Catalysed by threonine synthase: thrC (NMU03_04600).

Serine biosynthesis, glycerate-3P => serine (module M00020, partly present):
(1) 3-Phospho-D-glycerate <=> 3-Phosphonooxypyruvate. 3-Phospho-D-glycerate + NAD+ <=> 3-Phosphonooxypyruvate + NADH + H+ (R01513, EC 1.1.1.95). Catalysed by D-3-phosphoglycerate dehydrogenase / 2-oxoglutarate reductase: NMU03_05540.
(2) 3-Phosphonooxypyruvate <=> O-Phospho-L-serine. O-Phospho-L-serine + 2-Oxoglutarate <=> 3-Phosphonooxypyruvate + L-Glutamate (R04173, EC 2.6.1.52). Catalysed by phosphoserine aminotransferase: serC (NMU03_05545).
(3) O-Phospho-L-serine => L-Serine. Reaction R00582. No gene is listed for this step.

Further reactions:
Glycine <=> L-Serine. 5,10-Methylenetetrahydrofolate + Glycine + H2O <=> Tetrahydrofolate + L-Serine (R00945, EC 2.1.2.1). Catalysed by glycine hydroxymethyltransferase: NMU03_06225.
L-Serine => Pyruvate. L-Serine <=> Pyruvate + Ammonia (R00220, EC 4.3.1.17, 4.3.1.19). Catalysed by L-serine dehydratase: NMU03_12910; threonine dehydratase: ilvA (NMU03_08215).
N(alpha)-Acetyl-L-2,4-diaminobutyrate => L-2,4-Diaminobutanoate. N(alpha)-Acetyl-L-2,4-diaminobutyrate + H2O <=> L-2,4-Diaminobutanoate + Acetate (R09801, EC 3.5.1.125). Catalysed by N2-acetyl-L-2,4-diaminobutanoate deacetylase: NMU03_07595.
(2S,3S)-2-Acetamido-3-hydroxy-4-aminobutyrate => 4-Amino-L-allothreonine. (2S,3S)-2-Acetamido-3-hydroxy-4-aminobutyrate + H2O <=> 4-Amino-L-allothreonine + Acetate (R13639, EC 3.5.1.125). Catalysed by N2-acetyl-L-2,4-diaminobutanoate deacetylase: NMU03_07595.
L-Threonine <=> Glycine. L-Threonine <=> Glycine + Acetaldehyde (R00751, EC 4.1.2.48). Catalysed by threonine aldolase: NMU03_12325.
Glycine <=> L-Allothreonine. L-Allothreonine <=> Glycine + Acetaldehyde (R06171, EC 4.1.2.48). Catalysed by threonine aldolase: NMU03_12325.
L-Threonine => 2-Oxobutanoate. L-Threonine <=> 2-Oxobutanoate + Ammonia (R00996, EC 4.3.1.19). Catalysed by threonine dehydratase: ilvA.
L-Serine => Phosphatidylserine. CDP-diacylglycerol + L-Serine <=> CMP + Phosphatidylserine (R01800, EC 2.7.8.8). Catalysed by CDP-diacylglycerol---serine O-phosphatidyltransferase: NMU03_08330.
D-Glycerate => 2-Phospho-D-glycerate. D-Glycerate + ATP <=> 2-Phospho-D-glycerate + ADP (R08572, EC 2.7.1.165). Catalysed by glycerate 2-kinase: NMU03_16485.
2-Phospho-D-glycerate <=> 3-Phospho-D-glycerate (R01518, EC 5.4.2.12). Catalysed by 2,3-bisphosphoglycerate-independent phosphoglycerate mutase: gpmI (NMU03_08820).

Modules complete in this genome:
Threonine biosynthesis, aspartate => homoserine => threonine (M00018)
